L-valine biosynthesis in Centipeda flueggei ATCC 43531

Class: Amino-acid biosynthesis. Proteins placed by automatic annotation (unreviewed entries).

Sub-pathway: L-valine from pyruvate
Step 1 of 4: acetolactate synthase (EC 2.2.1.6). Genes: ilvN (HMPREF0908_1301, C4V457), ilvB (HMPREF0908_1302, C4V458), ilvN (HMPREF0908_1449, C4V4K5), ilvB (HMPREF0908_1999, C4V699)
  2 pyruvate + H(+) = (2S)-2-acetolactate + CO2 [RHEA:25249]
Step 2 of 4: ketol-acid reductoisomerase (NADP(+)) (EC 1.1.1.86); ketol-acid reductoisomerase [NAD(P)(+)] (EC 1.1.1.383). Genes: ilvC (HMPREF0908_1448, C4V4K4)
  (2R)-2,3-dihydroxy-3-methylbutanoate + NADP(+) = (2S)-2-acetolactate + NADPH + H(+) [RHEA:22068]
  (2R,3R)-2,3-dihydroxy-3-methylpentanoate + NADP(+) = (S)-2-ethyl-2-hydroxy-3-oxobutanoate + NADPH + H(+) [RHEA:13493]
Step 3 of 4: dihydroxy-acid dehydratase (EC 4.2.1.9). Genes: ilvD (HMPREF0908_0713, C4V2G9)
  (2R)-2,3-dihydroxy-3-methylbutanoate = 3-methyl-2-oxobutanoate + H2O [RHEA:24809]
  (2R,3R)-2,3-dihydroxy-3-methylpentanoate = (S)-3-methyl-2-oxopentanoate + H2O [RHEA:27694]
Step 4 of 4: branched-chain-amino-acid transaminase (EC 2.6.1.42). Genes: ilvE (HMPREF0908_1367, C4V4C3)
  L-leucine + 2-oxoglutarate = 4-methyl-2-oxopentanoate + L-glutamate [RHEA:18321]
  L-valine + 2-oxoglutarate = 3-methyl-2-oxobutanoate + L-glutamate [RHEA:24813]
  L-isoleucine + 2-oxoglutarate = (S)-3-methyl-2-oxopentanoate + L-glutamate [RHEA:24801]
